Pathway: Galactose metabolism - Thermotoga neapolitana
KEGG pathway tna00052
Organism: Thermotoga neapolitana (Prokaryotes > Bacteria > Thermotogota > Thermotoga)
Derived from the reference map by orthology, which does not show that the pathway is active here.
Class: Metabolism > Carbohydrate metabolism

[Galactose degradation, Leloir pathway, galactose => alpha-D-glucose-1P (module M00632, complete in this genome)]
1) D-Galactose <=> alpha-D-Galactose (R10619, EC 5.1.3.3). Catalysed by aldose 1-epimerase: CTN_0402.
2) alpha-D-Galactose => alpha-D-Galactose 1-phosphate. ATP + alpha-D-Galactose <=> ADP + alpha-D-Galactose 1-phosphate (R01092, EC 2.7.1.6). Catalysed by galactokinase: CTN_1385.
3) alpha-D-Galactose 1-phosphate + UDP-glucose <=> UDP-alpha-D-galactose + D-Glucose 1-phosphate. UDP-glucose + alpha-D-Galactose 1-phosphate <=> D-Glucose 1-phosphate + UDP-alpha-D-galactose (R00955, EC 2.7.7.12). Catalysed by UDPglucose--hexose-1-phosphate uridylyltransferase: CTN_1384, CTN_1679.
4) UDP-alpha-D-galactose <=> UDP-glucose. UDP-glucose <=> UDP-alpha-D-galactose (R00291, EC 5.1.3.2). Catalysed by UDP-glucose 4-epimerase: CTN_0162.

[Further reactions]
D-Tagatose 6-phosphate <=> D-Tagatose 1,6-bisphosphate. D-Tagatose 6-phosphate + ATP <=> D-Tagatose 1,6-bisphosphate + ADP (R03236, EC 2.7.1.11). Catalysed by 6-phosphofructokinase 1: CTN_0476; ATP-dependent phosphofructokinase / diphosphate-dependent phosphofructokinase: CTN_0395.
D-Tagatose 6-phosphate <=> D-Tagatose 1,6-bisphosphate. CTP + D-Tagatose 6-phosphate <=> CDP + D-Tagatose 1,6-bisphosphate (R03237, EC 2.7.1.11). Catalysed by 6-phosphofructokinase 1: CTN_0476.
D-Tagatose 6-phosphate <=> D-Tagatose 1,6-bisphosphate. UTP + D-Tagatose 6-phosphate <=> UDP + D-Tagatose 1,6-bisphosphate (R03238, EC 2.7.1.11). Catalysed by 6-phosphofructokinase 1: CTN_0476.
D-Tagatose 6-phosphate <=> D-Tagatose 1,6-bisphosphate. ITP + D-Tagatose 6-phosphate <=> IDP + D-Tagatose 1,6-bisphosphate (R03239, EC 2.7.1.11). Catalysed by 6-phosphofructokinase 1: CTN_0476.
Lactose => alpha-D-Glucose + D-Galactose. Lactose + H2O <=> alpha-D-Glucose + D-Galactose (R01678, EC 3.2.1.23). Catalysed by beta-galactosidase: CTN_1382, CTN_1381.
alpha-D-Glucose <=> alpha-D-Glucose 6-phosphate. ATP + alpha-D-Glucose <=> ADP + alpha-D-Glucose 6-phosphate (R01786, EC 2.7.1.2). Catalysed by glucokinase: CTN_1024.
Galactan => D-Galactose. Galactan + H2O <=> D-Galactose + Galactan (R01105, EC 3.2.1.23). Catalysed by beta-galactosidase: CTN_1382, CTN_1381; beta-galactosidase: CTN_1379, CTN_0377.
alpha-D-Galactosyl-(1->3)-1D-myo-inositol <=> D-Galactose + myo-Inositol. alpha-D-Galactosyl-(1->3)-1D-myo-inositol + H2O <=> myo-Inositol + D-Galactose (R01194, EC 3.2.1.22). Catalysed by alpha-galactosidase: CTN_1383.
Raffinose => Sucrose. Raffinose + H2O <=> D-Galactose + Sucrose (R01103, EC 3.2.1.22). Catalysed by alpha-galactosidase: CTN_1383.
Sucrose => D-Glucose + D-Fructose. Sucrose + H2O <=> D-Fructose + D-Glucose (R00801, EC 3.2.1.26). Catalysed by beta-fructofuranosidase: CTN_1079.
Raffinose => Melibiose. Raffinose + H2O <=> Melibiose + D-Fructose (R02410, EC 3.2.1.26). Catalysed by beta-fructofuranosidase: CTN_1079.
Melibiose => D-Galactose + D-Glucose. Melibiose + H2O <=> D-Galactose + D-Glucose (R01101, EC 3.2.1.22). Catalysed by alpha-galactosidase: CTN_1383.
Stachyose => D-Galactose + Raffinose. Stachyose + H2O <=> Raffinose + D-Galactose (R03634, EC 3.2.1.22). Catalysed by alpha-galactosidase: CTN_1383.
Stachyose => D-Gal alpha 1->6D-Gal alpha 1->6D-Glucose. Stachyose + H2O <=> D-Gal alpha 1->6D-Gal alpha 1->6D-Glucose + D-Fructose (R03635, EC 3.2.1.26). Catalysed by beta-fructofuranosidase: CTN_1079.
D-Gal alpha 1->6D-Gal alpha 1->6D-Glucose => Melibiose + D-Galactose. D-Gal alpha 1->6D-Gal alpha 1->6D-Glucose + H2O <=> D-Galactose + Melibiose (R05549, EC 3.2.1.22). Catalysed by alpha-galactosidase: CTN_1383.
3-beta-D-Galactosyl-sn-glycerol <=> Glycerol + D-Galactose. 3-beta-D-Galactosyl-sn-glycerol + H2O <=> D-Galactose + Glycerol (R01104, EC 3.2.1.22). Catalysed by alpha-galactosidase: CTN_1383.
Epimelibiose <=> D-Mannose + D-Galactose. Epimelibiose + H2O <=> D-Mannose + D-Galactose (R01329, EC 3.2.1.22). Catalysed by alpha-galactosidase: CTN_1383.
Melibiitol <=> D-Sorbitol + D-Galactose. Melibiitol + H2O <=> D-Sorbitol + D-Galactose (R02926, EC 3.2.1.22). Catalysed by alpha-galactosidase: CTN_1383.

[Modules complete in this genome]
Galactose degradation, Leloir pathway, galactose => alpha-D-glucose-1P (M00632)
UDP-Gal biosynthesis, Gal => UDP-Gal (M00554)
